Organism: Caminicella sporogenes DSM 14501. Proteins placed by automatic annotation (unreviewed entries).

Member: D-alanine--D-alanine ligase (EC 6.3.2.4). Genes: ddl (SAMN02745883_01251, A0A1M6PP86)
  2 D-alanine + ATP = D-alanyl-D-alanine + ADP + phosphate + H(+) [RHEA:11224]
Member: UDP-N-acetylmuramate dehydrogenase (EC 1.3.1.98). Genes: murB (SAMN02745883_01815, A0A1M6RIT0)
  UDP-N-acetyl-alpha-D-muramate + NADP(+) = UDP-N-acetyl-3-O-(1-carboxyvinyl)-alpha-D-glucosamine + NADPH + H(+) [RHEA:12248]
Member: glutamate racemase (EC 5.1.1.3). Genes: murI (SAMN02745883_01989, A0A1M6S9X3)
  L-glutamate = D-glutamate [RHEA:12813]
Member: UDP-N-acetylmuramoyl-L-alanine--D-glutamate ligase (EC 6.3.2.9). Genes: murD (SAMN02745883_00034, A0A1M6L1H0)
  UDP-N-acetyl-alpha-D-muramoyl-L-alanine + D-glutamate + ATP = UDP-N-acetyl-alpha-D-muramoyl-L-alanyl-D-glutamate + ADP + phosphate + H(+) [RHEA:16429]
Member: UDP-N-acetylglucosamine 1-carboxyvinyltransferase (EC 2.5.1.7). Genes: murA (SAMN02745883_00036, A0A1M6L1I1), murA (SAMN02745883_01313, A0A1M6PUD1)
  phosphoenolpyruvate + UDP-N-acetyl-alpha-D-glucosamine = UDP-N-acetyl-3-O-(1-carboxyvinyl)-alpha-D-glucosamine + phosphate [RHEA:18681]
Member: UDP-N-acetylmuramate--L-alanine ligase (EC 6.3.2.8). Genes: murC (SAMN02745883_01611, A0A1M6QUC8)
  UDP-N-acetyl-alpha-D-muramate + L-alanine + ATP = UDP-N-acetyl-alpha-D-muramoyl-L-alanine + ADP + phosphate + H(+) [RHEA:23372]
Member: UDP-N-acetylmuramoyl-L-alanyl-D-glutamate--2,6-diaminopimelate ligase (EC 6.3.2.13). Genes: murE (SAMN02745883_00031, A0A1M6L144)
  UDP-N-acetyl-alpha-D-muramoyl-L-alanyl-D-glutamate + meso-2,6-diaminopimelate + ATP = UDP-N-acetyl-alpha-D-muramoyl-L-alanyl-gamma-D-glutamyl-meso-2,6-diaminopimelate + ADP + phosphate + H(+) [RHEA:23676]
Member: peptidoglycan glycosyltransferase (EC 2.4.99.28). Genes: SAMN02745883_02258 (A0A1M6T776)
  [GlcNAc-(1->4)-Mur2Ac(oyl-L-Ala-gamma-D-Glu-L-Lys-D-Ala-D-Ala)](n)-di-trans,octa-cis-undecaprenyl diphosphate + beta-D-GlcNAc-(1->4)-Mur2Ac(oyl-L-Ala-gamma-D-Glu-L-Lys-D-Ala-D-Ala)-di-trans,octa-cis-undecaprenyl diphosphate = [GlcNAc-(1->4)-Mur2Ac(oyl-L-Ala-gamma-D-Glu-L-Lys-D-Ala-D-Ala)](n+1)-di-trans,octa-cis-undecaprenyl diphosphate + di-trans,octa-cis-undecaprenyl diphosphate + H(+) [RHEA:23708]
Member: UDP-N-acetylmuramoyl-tripeptide--D-alanyl-D-alanine ligase (EC 6.3.2.10). Genes: murF (SAMN02745883_00032, A0A1M6L107)
  D-alanyl-D-alanine + UDP-N-acetyl-alpha-D-muramoyl-L-alanyl-gamma-D-glutamyl-meso-2,6-diaminopimelate + ATP = UDP-N-acetyl-alpha-D-muramoyl-L-alanyl-gamma-D-glutamyl-meso-2,6-diaminopimeloyl-D-alanyl-D-alanine + ADP + phosphate + H(+) [RHEA:28374]
Member: phospho-N-acetylmuramoyl-pentapeptide-transferase (EC 2.7.8.13). Genes: mraY (SAMN02745883_00033, A0A1M6L0X1)
  UDP-N-acetyl-alpha-D-muramoyl-L-alanyl-gamma-D-glutamyl-meso-2,6-diaminopimeloyl-D-alanyl-D-alanine + di-trans,octa-cis-undecaprenyl phosphate = di-trans,octa-cis-undecaprenyl diphospho-N-acetyl-alpha-D-muramoyl-L-alanyl-D-glutamyl-meso-2,6-diaminopimeloyl-D-alanyl-D-alanine + UMP [RHEA:28386]
Member: undecaprenyldiphospho-muramoylpentapeptide beta-N-acetylglucosaminyltransferase (EC 2.4.1.227). Genes: murG (SAMN02745883_00850, A0A1M6NEP7)
  di-trans,octa-cis-undecaprenyl diphospho-N-acetyl-alpha-D-muramoyl-L-alanyl-D-glutamyl-meso-2,6-diaminopimeloyl-D-alanyl-D-alanine + UDP-N-acetyl-alpha-D-glucosamine = di-trans,octa-cis-undecaprenyl diphospho-[N-acetyl-alpha-D-glucosaminyl-(1->4)]-N-acetyl-alpha-D-muramoyl-L-alanyl-D-glutamyl-meso-2,6-diaminopimeloyl-D-alanyl-D-alanine + UDP + H(+) [RHEA:31227]
Other members. Genes: SAMN02745883_00060 (A0A1M6L3M8), SAMN02745883_00237 (A0A1M6LK11), SAMN02745883_00351 (A0A1M6LUA4), murJ (SAMN02745883_01344, A0A1M6PWM3), murJ (SAMN02745883_01489, A0A1M6QGV1), SAMN02745883_01929 (A0A1M6S1Y2)

Pathway: peptidoglycan biosynthesis (cell wall biogenesis) in Caminicella sporogenes DSM 14501.
